Metabolic network seed_Seed208964_1 of Pseudomonas aeruginosa (strain ATCC 15692 / DSM 22644 / CIP 104116 / JCM 14847 / LMG 12228 / 1C / PRS 101 / PAO1): one group of reactions.

- quinone reductase (rxn08976): NADH + H(+) + 2-demethylmenaquinone-8 => NAD(+) + 2-demethylmenaquinol-8 [cytoplasm]. Genes: peg.4538 or peg.2691
- NADPH:NAD+ oxidoreductase (rxn00083): NADH + NADP(+) <=> NAD(+) + NADPH [cytoplasm]. Genes: (peg.195 and peg.196 and peg.197) or peg.2991
- NADH dehydrogenase (menaquinone-8 & 0 protons) (rxn08971): NADH + menaquinone-8 + H(+) => NAD(+) + menaquinol-8 [cytoplasm]. Genes: peg.4538 or peg.2691
- dihydronicotinamide adenine dinucleotide-coenzyme Q reductase (rxn08975): NADH + ubiquinone-8 + H(+) => ubiquinol-8 + NAD(+) [cytoplasm]. Genes: peg.4538 or peg.2691

Group: Oxidoreductases: acting on NADH or NADPH (EC 1.6)
